# Glycolysis / Gluconeogenesis - Fusarium oxysporum
KEGG pathway fox00010
Organism: Fusarium oxysporum (Eukaryotes > Fungi > Ascomycetes > Sordariomycetes)
The steps and any description are KEGG's general ones. This genome's genes are matched to them by orthology.
Class: Metabolism > Carbohydrate metabolism

[Glycolysis (Embden-Meyerhof pathway), glucose => pyruvate (module M00001, complete in this genome)]
1. alpha-D-Glucose => alpha-D-Glucose 6-phosphate. ATP + alpha-D-Glucose <=> ADP + alpha-D-Glucose 6-phosphate (R01786, EC 2.7.1.1). Catalysed by hexokinase: FOXG_00556, FOXG_02600, FOXG_03031, FOXG_03194, FOXG_12010.
2. alpha-D-Glucose 6-phosphate <=> D-Fructose 6-phosphate (R13199, EC 5.3.1.9). Catalysed by glucose-6-phosphate isomerase: FOXG_07520.
3. D-Fructose 6-phosphate => D-Fructose 1,6-bisphosphate. ATP + D-Fructose 6-phosphate <=> ADP + D-Fructose 1,6-bisphosphate (R00756, EC 2.7.1.11). Catalysed by 6-phosphofructokinase 1: FOXG_06150.
4. D-Fructose 1,6-bisphosphate <=> Glycerone phosphate + D-Glyceraldehyde 3-phosphate (R01068, EC 4.1.2.13). Catalysed by fructose-bisphosphate aldolase, class II: FOXG_04326, FOXG_04499, FOXG_10275, FOXG_11938.
5. Glycerone phosphate <=> D-Glyceraldehyde 3-phosphate. D-Glyceraldehyde 3-phosphate <=> Glycerone phosphate (R01015, EC 5.3.1.1). Catalysed by triosephosphate isomerase (TIM): FOXG_02233.
6. D-Glyceraldehyde 3-phosphate <=> 3-Phospho-D-glyceroyl phosphate. D-Glyceraldehyde 3-phosphate + Orthophosphate + NAD+ <=> 3-Phospho-D-glyceroyl phosphate + NADH + H+ (R01061, EC 1.2.1.12). Catalysed by glyceraldehyde 3-phosphate dehydrogenase (phosphorylating): FOXG_08006.
7. 3-Phospho-D-glyceroyl phosphate <=> 3-Phospho-D-glycerate. ATP + 3-Phospho-D-glycerate <=> ADP + 3-Phospho-D-glyceroyl phosphate (R01512, EC 2.7.2.3). Catalysed by phosphoglycerate kinase: FOXG_11669.
8. 3-Phospho-D-glycerate <=> 2-Phospho-D-glycerate. 2-Phospho-D-glycerate <=> 3-Phospho-D-glycerate (R01518, EC 5.4.2.11, 5.4.2.12). Catalysed by 2,3-bisphosphoglycerate-dependent phosphoglycerate mutase: FOXG_02606; 2,3-bisphosphoglycerate-independent phosphoglycerate mutase: FOXG_07760.
9. 2-Phospho-D-glycerate <=> Phosphoenolpyruvate. 2-Phospho-D-glycerate <=> Phosphoenolpyruvate + H2O (R00658, EC 4.2.1.11). Catalysed by enolase 1/2/3: FOXG_00035.
10. Phosphoenolpyruvate => Pyruvate. ATP + Pyruvate <=> ADP + Phosphoenolpyruvate (R00200, EC 2.7.1.40). Catalysed by pyruvate kinase: FOXG_15445.

[Gluconeogenesis, oxaloacetate => fructose-6P (module M00003, complete in this genome)]
1. Oxaloacetate => Phosphoenolpyruvate. ATP + Oxaloacetate <=> ADP + Phosphoenolpyruvate + CO2 (R00341, EC 4.1.1.49). Catalysed by phosphoenolpyruvate carboxykinase (ATP): FOXG_03418.
2. Phosphoenolpyruvate <=> 2-Phospho-D-glycerate. Reaction R00658 (FOXG_00035), as in step 9 of module M00001.
3. 2-Phospho-D-glycerate <=> 3-Phospho-D-glycerate. Reaction R01518 (FOXG_02606, FOXG_07760), as in step 8 of module M00001.
4. 3-Phospho-D-glycerate <=> 3-Phospho-D-glyceroyl phosphate. Reaction R01512 (FOXG_11669), as in step 7 of module M00001.
5. 3-Phospho-D-glyceroyl phosphate <=> D-Glyceraldehyde 3-phosphate. Reaction R01061 (FOXG_08006), as in step 6 of module M00001.
6. D-Glyceraldehyde 3-phosphate <=> Glycerone phosphate. Reaction R01015 (FOXG_02233), as in step 5 of module M00001.
7. Glycerone phosphate + D-Glyceraldehyde 3-phosphate <=> D-Fructose 1,6-bisphosphate. Reaction R01068 (FOXG_04326, FOXG_04499, FOXG_10275, FOXG_11938), as in step 4 of module M00001.
8. D-Fructose 1,6-bisphosphate => D-Fructose 6-phosphate. D-Fructose 1,6-bisphosphate + H2O <=> D-Fructose 6-phosphate + Orthophosphate (R00762, EC 3.1.3.11). Catalysed by fructose-1,6-bisphosphatase I: FOXG_05961.

[Pyruvate oxidation, pyruvate => acetyl-CoA (module M00307, complete in this genome)]
1. Pyruvate + Thiamin diphosphate => 2-(alpha-Hydroxyethyl)thiamine diphosphate. Pyruvate + Thiamin diphosphate <=> 2-(alpha-Hydroxyethyl)thiamine diphosphate + CO2 (R00014, EC 1.2.4.1, 4.1.1.1). Catalysed by pyruvate dehydrogenase E1 component subunit alpha: FOXG_09447; pyruvate dehydrogenase E1 component subunit beta: FOXG_15628; pyruvate decarboxylase: FOXG_06467, FOXG_06796, FOXG_07096, FOXG_07356, FOXG_08146, FOXG_09906, FOXG_10189, FOXG_10788, FOXG_11963, FOXG_14498, FOXG_15206, FOXG_16380, FOXG_17605.
2. 2-(alpha-Hydroxyethyl)thiamine diphosphate + Enzyme N6-(lipoyl)lysine <=> [Dihydrolipoyllysine-residue acetyltransferase] S-acetyldihydrolipoyllysine + Thiamin diphosphate (R03270, EC 1.2.4.1). Catalysed by pyruvate dehydrogenase E1 component subunit alpha: FOXG_09447; pyruvate dehydrogenase E1 component subunit beta: FOXG_15628.
3. [Dihydrolipoyllysine-residue acetyltransferase] S-acetyldihydrolipoyllysine <=> Acetyl-CoA + Enzyme N6-(dihydrolipoyl)lysine. Acetyl-CoA + Enzyme N6-(dihydrolipoyl)lysine <=> CoA + [Dihydrolipoyllysine-residue acetyltransferase] S-acetyldihydrolipoyllysine (R02569, EC 2.3.1.12). Catalysed by pyruvate dehydrogenase E2 component (dihydrolipoyllysine-residue acetyltransferase): FOXG_11462.
  Alternative to steps 1-3: Pyruvate => Acetyl-CoA. Pyruvate + CoA + NAD+ <=> Acetyl-CoA + CO2 + NADH + H+ (R00209, EC 1.2.1.104). Catalysed by pyruvate dehydrogenase E1 component subunit alpha: FOXG_09447; pyruvate dehydrogenase E1 component subunit beta: FOXG_15628; dihydrolipoyl dehydrogenase: FOXG_08155; pyruvate dehydrogenase E2 component (dihydrolipoyllysine-residue acetyltransferase): FOXG_11462.
4. Enzyme N6-(dihydrolipoyl)lysine <=> Enzyme N6-(lipoyl)lysine. Enzyme N6-(dihydrolipoyl)lysine + NAD+ <=> Enzyme N6-(lipoyl)lysine + NADH + H+ (R07618, EC 1.8.1.4). Catalysed by dihydrolipoyl dehydrogenase: FOXG_08155.

[Further reactions]
  alpha-D-Glucose <=> beta-D-Glucose (R01602, EC 5.1.3.3). Catalysed by aldose 1-epimerase: FOXG_04532, FOXG_07768.
  beta-D-Glucose => beta-D-Glucose 6-phosphate. ATP + beta-D-Glucose <=> ADP + beta-D-Glucose 6-phosphate (R01600, EC 2.7.1.1). Catalysed by hexokinase: FOXG_00556, FOXG_02600, FOXG_03031, FOXG_03194, FOXG_12010.
  alpha-D-Glucose 6-phosphate <=> beta-D-Glucose 6-phosphate (R02739, EC 5.1.3.15, 5.3.1.9). Catalysed by glucose-6-phosphate 1-epimerase: FOXG_11203; glucose-6-phosphate isomerase: FOXG_07520.
  alpha-D-Glucose 6-phosphate <=> beta-D-Fructose 6-phosphate (R02740, EC 5.3.1.9). Catalysed by glucose-6-phosphate isomerase: FOXG_07520.
  Pyruvate <=> Phosphoenolpyruvate. ATP + Pyruvate + H2O <=> AMP + Phosphoenolpyruvate + Orthophosphate (R00199, EC 2.7.9.2). Catalysed by pyruvate, water dikinase: FOXG_06466, FOXG_06503, FOXG_06759, FOXG_06797, FOXG_06959, FOXG_07095, FOXG_07172, FOXG_07321, FOXG_07357, FOXG_14636, FOXG_16347, FOXG_16381.
  Acetate => Acetyl-CoA. ATP + Acetate + CoA <=> AMP + Diphosphate + Acetyl-CoA (R00235, EC 6.2.1.1). Catalysed by acetyl-CoA synthetase: FOXG_00734, FOXG_10884.
  2-(alpha-Hydroxyethyl)thiamine diphosphate => Acetaldehyde. Acetaldehyde + Thiamin diphosphate <=> 2-(alpha-Hydroxyethyl)thiamine diphosphate (R00755, EC 4.1.1.1). Catalysed by pyruvate decarboxylase: FOXG_06467, FOXG_06796, FOXG_07096, FOXG_07356, FOXG_08146, FOXG_09906, FOXG_10189, FOXG_10788, FOXG_11963, FOXG_14498, FOXG_15206, FOXG_16380, FOXG_17605.
  Acetaldehyde <=> Acetate. Acetaldehyde + NAD+ + H2O <=> Acetate + NADH + H+ (R00710, EC 1.2.1.3). Catalysed by aldehyde dehydrogenase (NAD+): FOXG_00928, FOXG_01338, FOXG_03898, FOXG_04303, FOXG_07417, FOXG_07463, FOXG_08998, FOXG_10011, FOXG_10755, FOXG_11443, FOXG_16962, FOXG_16973, FOXG_17238.
  (S)-Lactate <=> Pyruvate. (S)-Lactate + NAD+ <=> Pyruvate + NADH + H+ (R00703, EC 1.1.1.27). Catalysed by L-lactate dehydrogenase: FOXG_06502, FOXG_06558, FOXG_06704, FOXG_06760, FOXG_06830, FOXG_06958, FOXG_07173, FOXG_07268, FOXG_07322, FOXG_14637, FOXG_16181, FOXG_16199, FOXG_16348, FOXG_19431, FOXG_19436, FOXG_22336, FOXG_22343, FOXG_22379, FOXG_22383, FOXG_22806.
  Ethanol <=> Acetaldehyde. Ethanol + NADP+ <=> Acetaldehyde + NADPH + H+ (R00746, EC 1.1.1.2). Catalysed by alcohol dehydrogenase (NADP+): FOXG_02330, FOXG_04785, FOXG_07139, FOXG_09028, FOXG_11015.
  Ethanol <=> Acetaldehyde. Ethanol + NAD+ <=> Acetaldehyde + NADH + H+ (R00754, EC 1.1.1.1). Catalysed by S-(hydroxymethyl)glutathione dehydrogenase / alcohol dehydrogenase: FOXG_05205; alcohol dehydrogenase, propanol-preferring: FOXG_02761, FOXG_03863, FOXG_04369, FOXG_04702, FOXG_04801, FOXG_06821, FOXG_06859, FOXG_06962, FOXG_07153, FOXG_07163, FOXG_07414, FOXG_08815, FOXG_09858, FOXG_10782, FOXG_11929, FOXG_12790, FOXG_15302, FOXG_16151, FOXG_16228, FOXG_17476.
  D-Glucose 1-phosphate <=> alpha-D-Glucose 6-phosphate (R00959, EC 5.4.2.2). Catalysed by phosphoglucomutase: FOXG_00670.

[Modules complete in this genome]
  Glycolysis, core module involving three-carbon compounds (M00002)
  Gluconeogenesis, oxaloacetate => fructose-6P (M00003)
  Glycolysis (Embden-Meyerhof pathway), glucose => pyruvate (M00001)
  Pyruvate oxidation, pyruvate => acetyl-CoA (M00307)
